Organism: Saccharomyces cerevisiae S288C
Source: YeastCyc 27.5
This pathway was predicted computationally in this organism.

Reactions in order:
1. glycerone phosphate + NAD(P)H + H+ => sn-glycerol 3-phosphate + NAD(P)+ (EC 1.1.1.94)
   enzyme: glycerol-3-phosphate dehydrogenase, encoded by GUT2 (YIL155C)
2. an acyl-CoA + sn-glycerol 3-phosphate => a 2-lysophosphatidate + coenzyme A (EC 2.3.1.15)
   enzyme: glycerol-3-phosphate 1-O-acyltransferase, encoded by SCT1 (YBL011W)
   enzyme: glycerol-3-phosphate-O-acyltransferase, encoded by GPT2 (YKR067W)
3. an acyl-CoA + a 2-lysophosphatidate => a phosphatidate + coenzyme A (EC 2.3.1.51)
   enzyme: lysophosphatidic acid acyltransferase, encoded by LOA1 (YPR139C), ICT1 (YLR099C)
   enzyme: 1-acyl-sn-gylcerol-3-phosphate acyl transferase, encoded by SLC1 (YDL052C)
4. CTP + a phosphatidate + H+ => a CDP-diacylglycerol + diphosphate (EC 2.7.7.41)
   enzyme: phosphatidate cytidylyltransferase, encoded by CDS1 (YBR029C)
   enzyme: putative phosphatidate cytidylyltransferase, encoded by TAM41 (YGR046W)
5. a CDP-diacylglycerol + sn-glycerol 3-phosphate => CMP + a phosphatidylglycerophosphate + H+ (EC 2.7.8.5)
   enzyme: CDP-diacylglycerol--glycerol-3-phosphate 3-phosphatidyltransferase, encoded by PGS1 (YCL004W)
6. a phosphatidylglycerophosphate + H2O => a phosphatidylglycerol + phosphate (EC 3.1.3.27)
   enzyme: phosphatidylglycerophosphatase, encoded by GEP4 (YHR100C)

Genes (10): GUT2, SCT1, GPT2, LOA1, ICT1, SLC1, CDS1, TAM41, PGS1, GEP4

Pathway name: phosphatidylglycerol biosynthesis II (non-plastidic)

Identifier: PWY4FS-8
Pathway class: Phosphatidylglycerol Biosynthesis
Sub-pathways: CDP-diacylglycerol biosynthesis I
Evidence: computational
